Organism: Cucumis sativus L.
Source: MapMan bin assignment (PLAZA 5.0)

Subgroup 1 (2):
CsaV3_6G016160, CsaV3_6G049800

Subgroup 2 (3):
CsaV3_1G011780, CsaV3_7G004140, CsaV3_6G012430

Subgroup 3 (1):
CsaV3_4G030790

MapMan bin: Cellular respiration > oxidative phosphorylation > alternative NAD(P)H dehydrogenase activities > type-II NAD(P)H dehydrogenase activities
Identifier: 2.4.2.1
Parent bin: Cellular respiration > oxidative phosphorylation > alternative NAD(P)H dehydrogenase activities
Child terms with annotated genes: Cellular respiration > oxidative phosphorylation > alternative NAD(P)H dehydrogenase activities > type-II NAD(P)H dehydrogenase activities > NAD(P)H dehydrogenase (NDA) (2); Cellular respiration > oxidative phosphorylation > alternative NAD(P)H dehydrogenase activities > type-II NAD(P)H dehydrogenase activities > NAD(P)H dehydrogenase (NDB) (3); Cellular respiration > oxidative phosphorylation > alternative NAD(P)H dehydrogenase activities > type-II NAD(P)H dehydrogenase activities > NAD(P)H dehydrogenase (NDC) (1)
